Glycogen biosynthesis in Modestobacter muralis

Class: Glycan biosynthesis. Proteins placed by automatic annotation (unreviewed entries).

Member: maltokinase (EC 2.7.1.175). Genes: GCU67_16110 (A0A6P0F2X0)
  D-maltose + ATP = alpha-maltose 1-phosphate + ADP + H(+) [RHEA:31915]
Other members. Genes: glgB (GCU67_16115, A0A6P0EYK3), GCU67_12790 (A0A6P0H8G2)
